A KEGG organism pathway
Organism: Comamonas sp. B21-038 (Prokaryotes > Bacteria > Betaproteobacteria > Comamonas)
The steps and any description are KEGG's general ones. This genome's genes are matched to them by orthology.
Only part of this genome's gene assignments is listed here.

[Reactions]
* Acetyl-CoA => Malonyl-CoA. ATP + Acetyl-CoA + HCO3- <=> ADP + Orthophosphate + Malonyl-CoA (R00742, EC 6.4.1.2). Catalysed by acetyl-CoA carboxylase, biotin carboxylase subunit: accC (MJ205_00500); acetyl-CoA carboxylase carboxyl transferase subunit beta: accD (MJ205_14915); acetyl-CoA carboxylase biotin carboxyl carrier protein: accB (MJ205_00495).
* (R)-Methylmalonyl-CoA <=> Succinyl-CoA (R00833, EC 5.4.99.2). Catalysed by methylmalonyl-CoA mutase: scpA (MJ205_07795).
* Succinate <=> Fumarate. Quinone + Succinate <=> Hydroquinone + Fumarate (R02164, EC 1.3.5.1). Catalysed by succinate dehydrogenase flavoprotein subunit: sdhA (MJ205_13470); succinate dehydrogenase cytochrome b subunit: sdhC (MJ205_13460); succinate dehydrogenase membrane anchor subunit: sdhD (MJ205_13465).
* Fumarate <=> (S)-Malate. (S)-Malate <=> Fumarate + H2O (R01082, EC 4.2.1.2). Catalysed by fumarate hydratase, class I: MJ205_03260; fumarate hydratase, class II: fumC (MJ205_03265).
* Acetoacetyl-CoA => Acetyl-CoA. 2 Acetyl-CoA <=> CoA + Acetoacetyl-CoA (R00238, EC 2.3.1.9). Catalysed by acetyl-CoA C-acetyltransferase: MJ205_20355.
* Pyruvate => Phosphoenolpyruvate. ATP + Pyruvate + H2O <=> AMP + Phosphoenolpyruvate + Orthophosphate (R00199, EC 2.7.9.2). Catalysed by pyruvate, water dikinase: ppsA (MJ205_06035).
* Phosphoenolpyruvate => Oxaloacetate. Orthophosphate + Oxaloacetate <=> H2O + Phosphoenolpyruvate + CO2 (R00345, EC 4.1.1.31). Catalysed by phosphoenolpyruvate carboxylase: ppc (MJ205_04415).
* Succinate => Succinyl-CoA. ATP + Succinate + CoA <=> ADP + Orthophosphate + Succinyl-CoA (R00405, EC 6.2.1.5). Catalysed by succinyl-CoA synthetase alpha subunit: sucD (MJ205_18715); succinyl-CoA synthetase beta subunit: sucC (MJ205_18720).
* Isocitrate => cis-Aconitate. Isocitrate <=> cis-Aconitate + H2O (R01900, EC 4.2.1.3). Catalysed by aconitate hydratase 2 / 2-methylisocitrate dehydratase: acnB (MJ205_13430).
* cis-Aconitate => Citrate. Citrate <=> cis-Aconitate + H2O (R01325, EC 4.2.1.3). Catalysed by aconitate hydratase 2 / 2-methylisocitrate dehydratase: acnB.
* 10-Formyltetrahydrofolate => 5,10-Methenyltetrahydrofolate. 5,10-Methenyltetrahydrofolate + H2O <=> 10-Formyltetrahydrofolate + H+ (R01655, EC 3.5.4.9). Catalysed by methylenetetrahydrofolate dehydrogenase (NADP+) / methenyltetrahydrofolate cyclohydrolase: folD (MJ205_08055).
* 5,10-Methenyltetrahydrofolate => 5,10-Methylenetetrahydrofolate. 5,10-Methylenetetrahydrofolate + NADP+ <=> 5,10-Methenyltetrahydrofolate + NADPH (R01220, EC 1.5.1.5). Catalysed by methylenetetrahydrofolate dehydrogenase (NADP+) / methenyltetrahydrofolate cyclohydrolase: folD.
* 5,10-Methylenetetrahydrofolate => 5-Methyltetrahydrofolate. 5-Methyltetrahydrofolate + NAD+ <=> 5,10-Methylenetetrahydrofolate + NADH + H+ (R07168, EC 1.5.1.54). Catalysed by methylenetetrahydrofolate reductase (NADH): metF (MJ205_16730).
* Acetate => Acetyl-CoA. ATP + Acetate + CoA <=> AMP + Diphosphate + Acetyl-CoA (R00235, EC 6.2.1.1). Catalysed by acetyl-CoA synthetase: acs (MJ205_14035).

Name of this pathway: Carbon fixation pathways in prokaryotes - Comamonas sp. B21-038
KEGG pathway comb00720
Class: Metabolism > Energy metabolism
